Pathway: beta-Lactam resistance - Vibrio vulnificus 93U204
KEGG pathway vvl01501
Organism: Vibrio vulnificus 93U204 (Prokaryotes > Bacteria > other Gammaproteobacteria > Vibrio)
Genes are placed on KEGG's reference pathway by orthology. The organism may not use every step.
Class: Human Diseases > Drug resistance: antimicrobial

## Interactions and regulation (reference wiring, genes placed by orthology)
- VV93_v1c40670 [ompF] activates beta-Lactam antibiotics.
- beta-Lactam antibiotics inhibits mrcA, mrdA, ftsI and the complex of VV93_v1c00330 [acrB] group (VV93_v1c00330 [acrB], VV93_v1c10490 [acrB], VV93_v1c38400 [acrB], VV93_v1c40200 [acrB]) + VV93_v1c00340 [acrA] group (VV93_v1c00340 [acrA], VV93_v1c10480 [acrA], VV93_v1c38410 [acrA], VV93_v1c40210 [acrA]) + tolC/VV93_v1c14770 [tolC]/VV93_v1c44020 [tolC].
- beta-Lactam antibiotics indirectly activates VV93_v1c23130 [ampG] and oppA group (oppA, oppB, oppC, oppD, oppF, VV93_v1c41810 [oppF]).
- oppA group indirectly activates VV93_v1c06370 [nagZ].
- VV93_v1c23130 [ampG] indirectly activates VV93_v1c06370 [nagZ].
- ompU activates beta-Lactam antibiotics.
- VV93_v1c00350 [acrR] represses expression of VV93_v1c00340 [acrA] group and VV93_v1c00330 [acrB] group.

## Genes
- VV93_v1c40670: outer membrane protein [K09476]
- ompU (VV93_v1c24350): outer membrane protein OmpU [K08720]
- VV93_v1c23130: AmpG protein [K08218]
- VV93_v1c06370: beta-hexosaminidase [K01207; EC 3.2.1.52]
- oppA (VV93_v1c11220): oligopeptide ABC transporter periplasmic protein [K15580]
- oppB (VV93_v1c11230): oligopeptide transporter permease [K15581]
- oppC (VV93_v1c11240): oligopeptide ABC transporter permease [K15582]
- oppD (VV93_v1c11250): oligopeptide ABC transporter ATP-binding protein [K15583]
- VV93_v1c41810: ABC transporter ATPase [K10823, K15583]
- oppF (VV93_v1c11260): oligopeptide ABC transporter ATPase [K10823]
- VV93_v1c00350: transcriptional regulator [K18136]
- VV93_v1c00340: membrane-fusion protein [K03585]
- VV93_v1c10480: membrane-fusion protein [K03585]
- VV93_v1c38410: membrane-fusion protein [K03585]
- VV93_v1c40210: membrane-fusion protein [K03585]
- VV93_v1c00330: multidrug resistance protein [K18138]
- VV93_v1c10490: multidrug resistance protein [K18138]
- VV93_v1c38400: AcrB/AcrD/AcrF family transporter [K18138]
- VV93_v1c40200: acriflavin resistance protein [K18138]
- tolC (VV93_v1c05230): outer membrane channel protein [K12340]
- VV93_v1c14770: outer membrane protein [K12340]
- VV93_v1c44020: type I secretion outer membrane protein TolC [K12340]
- mrcA (VV93_v1c27240): penicillin-binding protein 1A [K05366; EC 2.4.99.28, 3.4.16.4]
- mrdA (VV93_v1c08430): penicillin-binding protein 2 [K05515; EC 3.4.16.4]
- ftsI (VV93_v1c05510): cell division protein FtsI [K03587; EC 3.4.16.4]
